Cell Envelope Biosynthesis in Moraxella boevrei DSM 14165
Subsystem of EMBL GEMs Moraxella boevrei DSM 14165, a genome-scale metabolic model of Moraxella boevrei DSM 14165. It holds 108 reactions and 26 genes.
The model file names no subsystems; reactions are grouped by the subsystem or pathway that their identifiers have in BiGG, VMH, KEGG or MetaCyc, so a group may be only a fragment of its pathway.

reaction | equation | compartment | EC | gene rule | PMID
3-oxoacyl-[acyl-carrier-protein] reductase (n-C4:0) | Acetoacetyl-ACP + H+ + NADPH ⇌ (3R)-3-Hydroxyacyl-[acyl-carrier protein] + NADP+ | cytosol | 1.1.1.100 | WP_019519302.1 | -
3-hydroxyacyl-[acyl-carrier-protein] dehydratase (n-C4:0) | (3R)-3-Hydroxyacyl-[acyl-carrier protein] → But-2-enoyl-[acyl-carrier protein] + H2O | cytosol | 4.2.1.58 | WP_019518554.1 | -
Enoyl-[acyl-carrier-protein] reductase (NADH) (n-C4:0) | But-2-enoyl-[acyl-carrier protein] + H+ + NADH → Butyryl-ACP (n-C4:0ACP) + NAD+ | cytosol | 2.3.1.- | WP_019518566.1 or WP_019520716.1 | -
3-oxoacyl-[acyl-carrier-protein] synthase (n-C6:0) | Butyryl-ACP (n-C4:0ACP) + H+ + Malonyl-[acyl-carrier protein] → 3-Oxohexanoyl-[acyl-carrier protein] + Acyl carrier protein + CO2 | cytosol | 2.3.1.86 | WP_019518595.1 or WP_019519424.1 | -
3-oxoacyl-[acyl-carrier-protein] reductase (n-C6:0) | 3-Oxohexanoyl-[acyl-carrier protein] + H+ + NADPH ⇌ (R)-3-Hydroxyhexanoyl-[acyl-carrier protein] + NADP+ | cytosol | 2.3.1.86 | WP_019519302.1 | -
3-hydroxyacyl-[acyl-carrier-protein] dehydratase (n-C6:0) | (R)-3-Hydroxyhexanoyl-[acyl-carrier protein] → H2O + Trans-Hex-2-enoyl-[acyl-carrier protein] | cytosol | 4.2.1.59 | WP_019518554.1 | -
Enoyl-[acyl-carrier-protein] reductase (NADH) (n-C6:0) | H+ + NADH + Trans-Hex-2-enoyl-[acyl-carrier protein] → Hexanoyl-ACP (n-C6:0ACP) + NAD+ | cytosol | 2.3.1.- | WP_019518566.1 or WP_019520716.1 | -
3-oxoacyl-[acyl-carrier-protein] synthase (n-C8:0) | H+ + Hexanoyl-ACP (n-C6:0ACP) + Malonyl-[acyl-carrier protein] → 3-Oxooctanoyl-[acyl-carrier protein] + Acyl carrier protein + CO2 | cytosol | 2.3.1.86 | WP_019518595.1 or WP_019519424.1 | -
3-oxoacyl-[acyl-carrier-protein] reductase (n-C8:0) | 3-Oxooctanoyl-[acyl-carrier protein] + H+ + NADPH ⇌ (R)-3-Hydroxyoctanoyl-[acyl-carrier protein] + NADP+ | cytosol | 2.3.1.86 | WP_019519302.1 | -
3-hydroxyacyl-[acyl-carrier-protein] dehydratase (n-C8:0) | (R)-3-Hydroxyoctanoyl-[acyl-carrier protein] → H2O + Trans-Oct-2-enoyl-[acyl-carrier protein] | cytosol | 4.2.1.59 | WP_019518554.1 | -
Enoyl-[acyl-carrier-protein] reductase (NADH) (n-C8:0) | H+ + NADH + Trans-Oct-2-enoyl-[acyl-carrier protein] → NAD+ + Octanoyl-ACP (n-C8:0ACP) | cytosol | 2.3.1.- | WP_019518566.1 or WP_019520716.1 | -
3-oxoacyl-[acyl-carrier-protein] synthase (n-C10:0) | H+ + Malonyl-[acyl-carrier protein] + Octanoyl-ACP (n-C8:0ACP) → 3-Oxodecanoyl-[acyl-carrier protein] + Acyl carrier protein + CO2 | cytosol | 2.3.1.86 | WP_019518595.1 or WP_019519424.1 | -
3-oxoacyl-[acyl-carrier-protein] reductase (n-C10:0) | 3-Oxodecanoyl-[acyl-carrier protein] + H+ + NADPH ⇌ (R)-3-Hydroxydecanoyl-[acyl-carrier protein] + NADP+ | cytosol | 2.3.1.86 | WP_019519302.1 | -
3-hydroxyacyl-[acyl-carrier-protein] dehydratase (n-C10:0) | (R)-3-Hydroxydecanoyl-[acyl-carrier protein] → H2O + Trans-Dec-2-enoyl-[acyl-carrier protein] | cytosol | 4.2.1.59 | WP_019518554.1 | -
Enoyl-[acyl-carrier-protein] reductase (NADH) (n-C10:0) | H+ + NADH + Trans-Dec-2-enoyl-[acyl-carrier protein] → Decanoyl-ACP (n-C10:0ACP) + NAD+ | cytosol | 2.3.1.- | WP_019518566.1 or WP_019520716.1 | -
3-oxoacyl-[acyl-carrier-protein] synthase (n-C12:0) | Decanoyl-ACP (n-C10:0ACP) + H+ + Malonyl-[acyl-carrier protein] → 3-Oxododecanoyl-[acyl-carrier protein] + Acyl carrier protein + CO2 | cytosol | 2.3.1.86 | WP_019518595.1 or WP_019519424.1 | -
3-oxoacyl-[acyl-carrier-protein] reductase (n-C12:0) | 3-Oxododecanoyl-[acyl-carrier protein] + H+ + NADPH ⇌ (R)-3-Hydroxydodecanoyl-[acyl-carrier protein] + NADP+ | cytosol | 2.3.1.86 | WP_019519302.1 | -
3-hydroxyacyl-[acyl-carrier-protein] dehydratase (n-C12:0) | (R)-3-Hydroxydodecanoyl-[acyl-carrier protein] → H2O + Trans-Dodec-2-enoyl-[acyl-carrier protein] | cytosol | 4.2.1.59 | WP_019518554.1 | -
Enoyl-[acyl-carrier-protein] reductase (NADH) (n-C12:0) | H+ + NADH + Trans-Dodec-2-enoyl-[acyl-carrier protein] → Dodecanoyl-ACP (n-C12:0ACP) + NAD+ | cytosol | 2.3.1.- | WP_019518566.1 or WP_019520716.1 | -
3-oxoacyl-[acyl-carrier-protein] synthase (n-C14:0) | Dodecanoyl-ACP (n-C12:0ACP) + H+ + Malonyl-[acyl-carrier protein] → 3-Oxotetradecanoyl-[acyl-carrier protein] + Acyl carrier protein + CO2 | cytosol | 2.3.1.86 | WP_019518595.1 or WP_019519424.1 | -
3-oxoacyl-[acyl-carrier-protein] reductase (n-C14:0) | 3-Oxotetradecanoyl-[acyl-carrier protein] + H+ + NADPH ⇌ (R)-3-Hydroxytetradecanoyl-[acyl-carrier protein] + NADP+ | cytosol | 2.3.1.86 | WP_019519302.1 | -
3-hydroxyacyl-[acyl-carrier-protein] dehydratase (n-C14:0) | (R)-3-Hydroxytetradecanoyl-[acyl-carrier protein] → H2O + Trans-Tetradec-2-enoyl-[acyl-carrier protein] | cytosol | 4.2.1.59 | WP_019518554.1 | -
Enoyl-[acyl-carrier-protein] reductase (NADH) (n-C14:0) | H+ + NADH + Trans-Tetradec-2-enoyl-[acyl-carrier protein] → Myristoyl-ACP (n-C14:0ACP) + NAD+ | cytosol | 2.3.1.- | WP_019518566.1 or WP_019520716.1 | -
3-oxoacyl-[acyl-carrier-protein] synthase (n-C16:0) | H+ + Malonyl-[acyl-carrier protein] + Myristoyl-ACP (n-C14:0ACP) → 3-Oxohexadecanoyl-[acyl-carrier protein] + Acyl carrier protein + CO2 | cytosol | 2.3.1.86 | WP_019518595.1 or WP_019519424.1 | -
3-oxoacyl-[acyl-carrier-protein] reductase (n-C16:0) | 3-Oxohexadecanoyl-[acyl-carrier protein] + H+ + NADPH ⇌ R-3-hydroxypalmitoyl-[acyl-carrier protein] + NADP+ | cytosol | 2.3.1.86 | WP_019519302.1 | -
3-hydroxyacyl-[acyl-carrier-protein] dehydratase (n-C16:0) | R-3-hydroxypalmitoyl-[acyl-carrier protein] → H2O + Trans-Hexadec-2-enoyl-[acyl-carrier protein] | cytosol | 4.2.1.59 | WP_019518554.1 | -
Enoyl-[acyl-carrier-protein] reductase (NADH) (n-C16:0) | H+ + NADH + Trans-Hexadec-2-enoyl-[acyl-carrier protein] → NAD+ + Palmitoyl-ACP (n-C16:0ACP) | cytosol | 1.3.1.9 | WP_019518566.1 or WP_019520716.1 | -
3-oxoacyl-[acyl-carrier-protein] synthase (n-C18:0) | H+ + Malonyl-[acyl-carrier protein] + Palmitoyl-ACP (n-C16:0ACP) → 3-Oxooctadecanoyl-[acyl-carrier protein] + Acyl carrier protein + CO2 | cytosol | 2.3.1.41 | WP_019518595.1 or WP_019519424.1 | -
3-oxoacyl-[acyl-carrier-protein] reductase (n-C18:0) | 3-Oxooctadecanoyl-[acyl-carrier protein] + H+ + NADPH ⇌ (R)-3-Hydroxyoctadecanoyl-[acyl-carrier protein] + NADP+ | cytosol | 1.1.1.100 | WP_019519302.1 | -
3-hydroxyacyl-[acyl-carrier-protein] dehydratase (n-C18:0) | (R)-3-Hydroxyoctadecanoyl-[acyl-carrier protein] → H2O + Trans-octadec-2-enoyl-[acyl-carrier protein] | cytosol | 4.2.1.61 | WP_019518554.1 | -
Enoyl-[acyl-carrier-protein] reductase (NADH) (n-C18:0) | H+ + NADH + Trans-octadec-2-enoyl-[acyl-carrier protein] → NAD+ + Octadecanoyl-ACP (n-C18:0ACP) | cytosol | 1.3.1.9 | WP_019518566.1 or WP_019520716.1 | -
Enoyl-[acyl-carrier-protein] reductase (NADPH) (n-C18:0) | H+ + NADPH + Trans-octadec-2-enoyl-[acyl-carrier protein] → NADP+ + Octadecanoyl-ACP (n-C18:0ACP) | cytosol | 1.3.1.10 | WP_019518566.1 | -
Acyl-[acyl-carrier-protein] synthetase (n-C14:0) | Acyl carrier protein + ATP + Tetradecanoate (n-C14:0) → AMP + Myristoyl-ACP (n-C14:0ACP) + Diphosphate | cytosol | 6.2.1.20 | WP_019519566.1 | -
Acyl-[acyl-carrier-protein] synthetase  (n-C14:1) | Acyl carrier protein + ATP + Tetradecenoate (n-C14:1) → AMP + Diphosphate + Cis-tetradec-7-enoyl-[acyl-carrier protein] (n-C14:1) | cytosol | 6.2.1.20 | WP_019519566.1 | -
3-oxoacyl-[acyl-carrier-protein] synthase (n-C16:1) | H+ + Malonyl-[acyl-carrier protein] + Cis-tetradec-7-enoyl-[acyl-carrier protein] (n-C14:1) → 3-oxo-cis-palm-9-eoyl-[acyl-carrier protein] + Acyl carrier protein + CO2 | cytosol | 2.3.1.41 | WP_019518595.1 | -
3-oxoacyl-[acyl-carrier-protein] reductase (n-C16:1) | 3-oxo-cis-palm-9-eoyl-[acyl-carrier protein] + H+ + NADPH → (R)-3-hydroxy-cis-palm-9-eoyl-[acyl-carrier protein] + NADP+ | cytosol | 1.1.1.100 | WP_019519302.1 | -
3-hydroxyacyl-[acyl-carrier-protein] dehydratase (n-C16:1) | (R)-3-hydroxy-cis-palm-9-eoyl-[acyl-carrier protein] → H2O + Trans-3-cis-9-palmitoleoyl-[acyl-carrier protein] | cytosol | 4.2.1.61 | WP_019518554.1 | -
Enoyl-[acyl-carrier-protein] reductase (NADH) (n-C16:1) | H+ + NADH + Trans-3-cis-9-palmitoleoyl-[acyl-carrier protein] → Cis-hexadec-9-enoyl-[acyl-carrier protein] (n-C16:1) + NAD+ | cytosol | 1.3.1.9 | WP_019518566.1 or WP_019520716.1 | -
3-oxoacyl-[acyl-carrier-protein] synthase (n-C18:1) | H+ + Cis-hexadec-9-enoyl-[acyl-carrier protein] (n-C16:1) + Malonyl-[acyl-carrier protein] → 3-oxo-cis-vacc-11-enoyl-[acyl-carrier protein] + Acyl carrier protein + CO2 | cytosol | 2.3.1.179 | WP_019518595.1 or WP_019519424.1 | -
3-oxoacyl-[acyl-carrier-protein] reductase (n-C18:1) | 3-oxo-cis-vacc-11-enoyl-[acyl-carrier protein] + H+ + NADPH → (R)-3-hydroxy-cis-vacc-11-enoyl-[acyl-carrier protein] + NADP+ | cytosol | 1.1.1.100 | WP_019519302.1 | -
3-hydroxyacyl-[acyl-carrier-protein] dehydratase (n-C18:1) | (R)-3-hydroxy-cis-vacc-11-enoyl-[acyl-carrier protein] → H2O + Trans-3-cis-11-vacceoyl-[acyl-carrier protein] | cytosol | 4.2.1.61 | WP_019518554.1 | -
Enoyl-[acyl-carrier-protein] reductase (NADH) (n-C18:1) | H+ + NADH + Trans-3-cis-11-vacceoyl-[acyl-carrier protein] → NAD+ + Cis-octadec-11-enoyl-[acyl-carrier protein] (n-C18:1) | cytosol | 1.3.1.9 | WP_019518566.1 or WP_019520716.1 | -
Enoyl-[acyl-carrier-protein] reductase (NADPH) (n-C18:1) | H+ + NADPH + Trans-3-cis-11-vacceoyl-[acyl-carrier protein] → NADP+ + Cis-octadec-11-enoyl-[acyl-carrier protein] (n-C18:1) | cytosol | 1.3.1.10 | WP_019518566.1 | -
Acyl-[acyl-carrier-protein] synthetase  (n-C16:0) | Acyl carrier protein + ATP + Hexadecanoate (n-C16:0) → AMP + Palmitoyl-ACP (n-C16:0ACP) + Diphosphate | cytosol | 6.2.1.20 | WP_019519566.1 | -
Acyl-[acyl-carrier-protein] synthetase  (n-C16:1) | Acyl carrier protein + ATP + Hexadecenoate (n-C16:1) → AMP + Cis-hexadec-9-enoyl-[acyl-carrier protein] (n-C16:1) + Diphosphate | cytosol | - | WP_019519566.1 | -
Acyl-[acyl-carrier-protein] synthetase  (n-C18:1) | Acyl carrier protein + ATP + Octadecenoate (n-C18:1) → AMP + Cis-octadec-11-enoyl-[acyl-carrier protein] (n-C18:1) + Diphosphate | cytosol | - | WP_019519566.1 | -
Acyl-[acyl-carrier-protein] synthetase  (n-C18:0) | Acyl carrier protein + ATP + Octadecanoate (n-C18:0) → AMP + Octadecanoyl-ACP (n-C18:0ACP) + Diphosphate | cytosol | 6.2.1.20 | WP_019519566.1 | -
Acyl-[acyl-carrier-protein] synthetase  (n-C12:0) | Acyl carrier protein + ATP + Dodecanoate (n-C12:0) → AMP + Dodecanoyl-ACP (n-C12:0ACP) + Diphosphate | cytosol | 6.2.1. | WP_019519566.1 | -
Acyl-[acyl-carrier-protein] synthetase  (n-C10:0) | Acyl carrier protein + ATP + Decanoate (n-C10:0) → AMP + Decanoyl-ACP (n-C10:0ACP) + Diphosphate | cytosol | 6.2.1.20 | WP_019519566.1 | -
Acyl-[acyl-carrier-protein] synthetase  (n-C8:0) | Acyl carrier protein + ATP + Octanoate (n-C8:0) → AMP + Octanoyl-ACP (n-C8:0ACP) + Diphosphate | cytosol | 6.2.1. | WP_019519566.1 | -
Enoyl-[acyl-carrier-protein] reductase (NADPH) (n-C16:1) | H+ + NADPH + Trans-3-cis-9-palmitoleoyl-[acyl-carrier protein] → Cis-hexadec-9-enoyl-[acyl-carrier protein] (n-C16:1) + NADP+ | cytosol | 1.3.1.10 | WP_019518566.1 | -
Enoyl-[acyl-carrier-protein] reductase (NADPH) (n-C16:0) | H+ + NADPH + Trans-Hexadec-2-enoyl-[acyl-carrier protein] → NADP+ + Palmitoyl-ACP (n-C16:0ACP) | cytosol | 1.3.1.10 | WP_019518566.1 | -
Enoyl-[acyl-carrier-protein] reductase (NADPH) (n-C14:0) | H+ + NADPH + Trans-Tetradec-2-enoyl-[acyl-carrier protein] → Myristoyl-ACP (n-C14:0ACP) + NADP+ | cytosol | 2.3.1.86 | WP_019518566.1 | -
Enoyl-[acyl-carrier-protein] reductase (NADPH) (n-C12:0) | H+ + NADPH + Trans-Dodec-2-enoyl-[acyl-carrier protein] → Dodecanoyl-ACP (n-C12:0ACP) + NADP+ | cytosol | 2.3.1.86 | WP_019518566.1 | -
Enoyl-[acyl-carrier-protein] reductase (NADPH) (n-C10:0) | H+ + NADPH + Trans-Dec-2-enoyl-[acyl-carrier protein] → Decanoyl-ACP (n-C10:0ACP) + NADP+ | cytosol | 2.3.1.86 | WP_019518566.1 | -
Trans-2-decenoyl-ACP isomerase | Trans-Dec-2-enoyl-[acyl-carrier protein] ⇌ Cis-dec-3-enoyl-[acyl-carrier protein] (n-C10:1) | cytosol | - | - | -
3-oxoacyl-[acyl-carrier-protein] synthase (n-C12:1) | Cis-dec-3-enoyl-[acyl-carrier protein] (n-C10:1) + H+ + Malonyl-[acyl-carrier protein] → 3-oxo-cis-dodec-5-enoyl-[acyl-carrier protein] + Acyl carrier protein + CO2 | cytosol | 2.3.1.41 | WP_019518595.1 | -
3-oxoacyl-[acyl-carrier-protein] reductase (n-C12:1) | 3-oxo-cis-dodec-5-enoyl-[acyl-carrier protein] + H+ + NADPH → (R)-3-hydroxy-cis-dodec-5-enoyl-[acyl-carrier protein] + NADP+ | cytosol | 1.1.1.100 | WP_019519302.1 | -
3-hydroxyacyl-[acyl-carrier-protein] dehydratase (n-C12:1) | (R)-3-hydroxy-cis-dodec-5-enoyl-[acyl-carrier protein] → H2O + Trans-3-cis-5-dodecenoyl-[acyl-carrier protein] | cytosol | 4.2.1.61 | WP_019518554.1 | -
Enoyl-[acyl-carrier-protein] reductase (NADH) (n-C12:1) | H+ + NADH + Trans-3-cis-5-dodecenoyl-[acyl-carrier protein] → Cis-dodec-5-enoyl-[acyl-carrier protein] (n-C12:1) + NAD+ | cytosol | 1.3.1.9 | WP_019518566.1 or WP_019520716.1 | -
3-oxoacyl-[acyl-carrier-protein] synthase (n-C14:1) | Cis-dodec-5-enoyl-[acyl-carrier protein] (n-C12:1) + H+ + Malonyl-[acyl-carrier protein] → 3-oxo-cis-myristol-7-eoyl-[acyl-carrier protein] + Acyl carrier protein + CO2 | cytosol | 2.3.1.41 | WP_019518595.1 | -
3-oxoacyl-[acyl-carrier-protein] reductase (n-C14:1) | 3-oxo-cis-myristol-7-eoyl-[acyl-carrier protein] + H+ + NADPH → (R)-3-hydroxy-cis-myristol-7-eoyl-[acyl-carrier protein] + NADP+ | cytosol | 1.1.1.100 | WP_019519302.1 | -
3-hydroxyacyl-[acyl-carrier-protein] dehydratase (n-C14:1) | (R)-3-hydroxy-cis-myristol-7-eoyl-[acyl-carrier protein] → H2O + Trans-3-cis-7-myristoleoyl-[acyl-carrier protein] | cytosol | 4.2.1.61 | WP_019518554.1 | -
Enoyl-[acyl-carrier-protein] reductase (NADH) (n-C14:1) | H+ + NADH + Trans-3-cis-7-myristoleoyl-[acyl-carrier protein] → NAD+ + Cis-tetradec-7-enoyl-[acyl-carrier protein] (n-C14:1) | cytosol | 1.3.1.9 | WP_019518566.1 or WP_019520716.1 | -
Enoyl-[acyl-carrier-protein] reductase (NADPH) (n-C14:1) | H+ + NADPH + Trans-3-cis-7-myristoleoyl-[acyl-carrier protein] → NADP+ + Cis-tetradec-7-enoyl-[acyl-carrier protein] (n-C14:1) | cytosol | 1.3.1.10 | WP_019518566.1 | -
Enoyl-[acyl-carrier-protein] reductase (NADPH) (n-C12:1) | H+ + NADPH + Trans-3-cis-5-dodecenoyl-[acyl-carrier protein] → Cis-dodec-5-enoyl-[acyl-carrier protein] (n-C12:1) + NADP+ | cytosol | 1.3.1.10 | WP_019518566.1 | -
Enoyl-[acyl-carrier-protein] reductase (NADPH) (n-C8:0) | H+ + NADPH + Trans-Oct-2-enoyl-[acyl-carrier protein] → NADP+ + Octanoyl-ACP (n-C8:0ACP) | cytosol | 2.3.1.86 | WP_019518566.1 | -
Enoyl-[acyl-carrier-protein] reductase (NADPH) (n-C6:0) | H+ + NADPH + Trans-Hex-2-enoyl-[acyl-carrier protein] → Hexanoyl-ACP (n-C6:0ACP) + NADP+ | cytosol | 2.3.1.86 | WP_019518566.1 | -
Enoyl-[acyl-carrier-protein] reductase (NADPH) (n-C4:0) | But-2-enoyl-[acyl-carrier protein] + H+ + NADPH → Butyryl-ACP (n-C4:0ACP) + NADP+ | cytosol | 2.3.1.86 | WP_019518566.1 | -
D-alanine-D-alanine ligase (reversible) | 2 D-Alanine + ATP ⇌ ADP + D-Alanyl-D-alanine + H+ + Phosphate | cytosol | 6.3.2.4 | WP_019520777.1 | -
UDP-N-acetylmuramoyl-L-alanyl-D-glutamyl-meso-2,6-diaminopimeloyl-D-alanyl-D-alanine synthetase | D-Alanyl-D-alanine + ATP + UDP-N-acetylmuramoyl-L-alanyl-D-gamma-glutamyl-meso-2,6-diaminopimelate → ADP + H+ + Phosphate + UDP-N-acetylmuramoyl-L-alanyl-D-glutamyl-meso-2,6-diaminopimeloyl-D-alanyl-D-alanine | cytosol | 6.3.2.10 | WP_019519337.1 | -
Phospho-N-acetylmuramoyl-pentapeptide-transferase (meso-2,6-diaminopimelate) | Undecaprenyl phosphate + UDP-N-acetylmuramoyl-L-alanyl-D-glutamyl-meso-2,6-diaminopimeloyl-D-alanyl-D-alanine → Undecaprenyl-diphospho-N-acetylmuramoyl-L-alanyl-D-glutamyl-meso-2,6-diaminopimeloyl-D-alanyl-D-alanine + UMP | cytosol | 2.7.8.13 | WP_019519335.1 | -
UDP-N-acetylglucosamine-N-acetylmuramyl-(pentapeptide)pyrophosphoryl-undecaprenol N-acetylglucosamine transferase | UDP-N-acetyl-D-glucosamine + Undecaprenyl-diphospho-N-acetylmuramoyl-L-alanyl-D-glutamyl-meso-2,6-diaminopimeloyl-D-alanyl-D-alanine → H+ + Undecaprenyl-diphospho-N-acetylmuramoyl-(N-acetylglucosamine)-L-ala-D-glu-meso-2,6-diaminopimeloyl-D-ala-D-ala + UDP | cytosol | 2.4.1.227 | WP_019520782.1 | -
Fatty-acid-CoA ligase (decanoate transport via vectoral Co-A coupling) | ATP [cytosol] + CoA [cytosol] + Decanoate (n-C10:0) [periplasm] + H+ [periplasm] → AMP [cytosol] + Decanoyl-CoA (n-C10:0CoA) [cytosol] + H+ [cytosol] + Diphosphate [cytosol] | several | - | WP_019519482.1 | -
Fatty-acid-CoA thioesterase (decanoate) | Decanoyl-CoA (n-C10:0CoA) + H2O → CoA + Decanoate (n-C10:0) + H+ | cytosol | 3.1.2.2 | WP_019519788.1 | -
Fatty-acid-CoA ligase (dodecanoate transport via vectoral Co-A coupling) | ATP [cytosol] + CoA [cytosol] + Dodecanoate (n-C12:0) [periplasm] + H+ [periplasm] → AMP [cytosol] + Dodecanoyl-CoA (n-C12:0CoA) [cytosol] + H+ [cytosol] + Diphosphate [cytosol] | several | - | WP_019519482.1 | -
Fatty-acid-CoA thioesterase (dodecanoate) | Dodecanoyl-CoA (n-C12:0CoA) + H2O → CoA + Dodecanoate (n-C12:0) + H+ | cytosol | 3.1.2.2 | WP_019519788.1 | -
Fatty-acid-CoA ligase (tetradecanoate transport via vectoral Co-A coupling) | ATP [cytosol] + CoA [cytosol] + H+ [periplasm] + Tetradecanoate (n-C14:0) [periplasm] → AMP [cytosol] + H+ [cytosol] + Diphosphate [cytosol] + Tetradecanoyl-CoA (n-C14:0CoA) [cytosol] | several | - | WP_019519482.1 | -
Fatty-acid-CoA thioesterase (tetradecanoate) | H2O + Tetradecanoyl-CoA (n-C14:0CoA) → CoA + H+ + Tetradecanoate (n-C14:0) | cytosol | 3.1.2.2 | WP_019519788.1 | -
Fatty-acid-CoA ligase (tetradecenoate transport via vectoral Co-A coupling) | ATP [cytosol] + CoA [cytosol] + H+ [periplasm] + Tetradecenoate (n-C14:1) [periplasm] → AMP [cytosol] + H+ [cytosol] + Diphosphate [cytosol] + Tetradecenoyl-CoA (n-C14:1CoA) [cytosol] | several | - | WP_019519482.1 | -
Fatty-acid-CoA thioesterase (tetradecenoate) | H2O + Tetradecenoyl-CoA (n-C14:1CoA) → CoA + H+ + Tetradecenoate (n-C14:1) | cytosol | - | WP_019519788.1 | -
Fatty-acid-CoA ligase (hexadecanoate transport via vectoral Co-A coupling) | ATP [cytosol] + CoA [cytosol] + H+ [periplasm] + Hexadecanoate (n-C16:0) [periplasm] → AMP [cytosol] + H+ [cytosol] + Palmitoyl-CoA (n-C16:0CoA) [cytosol] + Diphosphate [cytosol] | several | - | WP_019519482.1 | -
Fatty-acid-CoA thioesterase (hexadecanoate) | H2O + Palmitoyl-CoA (n-C16:0CoA) → CoA + H+ + Hexadecanoate (n-C16:0) | cytosol | 3.1.2.22 | WP_019519788.1 | -
Fatty-acid-CoA ligase (hexadecenoate transport via vectoral Co-A coupling) | ATP [cytosol] + CoA [cytosol] + H+ [periplasm] + Hexadecenoate (n-C16:1) [periplasm] → AMP [cytosol] + H+ [cytosol] + Hexadecenoyl-CoA (n-C16:1CoA) [cytosol] + Diphosphate [cytosol] | several | - | WP_019519482.1 | -
Fatty-acid-CoA thioesterase (hexadecenoate) | H2O + Hexadecenoyl-CoA (n-C16:1CoA) → CoA + H+ + Hexadecenoate (n-C16:1) | cytosol | - | WP_019519788.1 | -
Fatty-acid-CoA ligase (octadecanoate transport via vectoral Co-A coupling) | ATP [cytosol] + CoA [cytosol] + H+ [periplasm] + Octadecanoate (n-C18:0) [periplasm] → AMP [cytosol] + H+ [cytosol] + Diphosphate [cytosol] + Stearoyl-CoA (n-C18:0CoA) [cytosol] | several | - | WP_019519482.1 | -
Fatty-acid-CoA thioesterase (octadecanoate) | H2O + Stearoyl-CoA (n-C18:0CoA) → CoA + H+ + Octadecanoate (n-C18:0) | cytosol | 3.1.2.2 | WP_019519788.1 | -
Fatty-acid-CoA ligase (octadecenoate transport via vectoral Co-A coupling) | ATP [cytosol] + CoA [cytosol] + H+ [periplasm] + Octadecenoate (n-C18:1) [periplasm] → AMP [cytosol] + H+ [cytosol] + Octadecenoyl-CoA (n-C18:1CoA) [cytosol] + Diphosphate [cytosol] | several | - | WP_019519482.1 | -
Fatty-acid-CoA thioesterase (octadecenoate) | H2O + Octadecenoyl-CoA (n-C18:1CoA) → CoA + H+ + Octadecenoate (n-C18:1) | cytosol | - | WP_019519788.1 | -
Fatty-acid-CoA ligase (hexanoate transport via vectoral Co-A coupling) | ATP [cytosol] + CoA [cytosol] + H+ [periplasm] + Hexanoate (n-C6:0) [periplasm] → AMP [cytosol] + H+ [cytosol] + Hexanoyl-CoA (n-C6:0CoA) [cytosol] + Diphosphate [cytosol] | several | - | WP_019519482.1 | -
Fatty-acid-CoA thioesterase (hexanoate) | H2O + Hexanoyl-CoA (n-C6:0CoA) → CoA + H+ + Hexanoate (n-C6:0) | cytosol | - | WP_019519788.1 | -
Fatty-acid-CoA ligase (octanoate transport via vectoral Co-A coupling) | ATP [cytosol] + CoA [cytosol] + H+ [periplasm] + Octanoate (n-C8:0) [periplasm] → AMP [cytosol] + H+ [cytosol] + Octanoyl-CoA (n-C8:0CoA) [cytosol] + Diphosphate [cytosol] | several | - | WP_019519482.1 | -
Fatty-acid-CoA thioesterase (octanoate) | H2O + Octanoyl-CoA (n-C8:0CoA) → CoA + H+ + Octanoate (n-C8:0) | cytosol | - | WP_019519788.1 | -
Glucosamine-1-phosphate N-acetyltransferase | Acetyl-CoA + D-Glucosamine 1-phosphate → N-Acetyl-D-glucosamine 1-phosphate + CoA + H+ | cytosol | 2.3.1.157 | WP_019519979.1 | -
UDP-N-acetylglucosamine diphosphorylase | N-Acetyl-D-glucosamine 1-phosphate + H+ + UTP → Diphosphate + UDP-N-acetyl-D-glucosamine | cytosol | 2.7.7.23 | WP_019519979.1 | -
UDP-N-acetylglucosamine 1-carboxyvinyltransferase | Phosphoenolpyruvate + UDP-N-acetyl-D-glucosamine → Phosphate + UDP-N-acetyl-3-O-(1-carboxyvinyl)-D-glucosamine | cytosol | 2.5.1.7 | WP_019520034.1 | -
UDP-N-acetylenolpyruvoylglucosamine reductase | H+ + NADPH + UDP-N-acetyl-3-O-(1-carboxyvinyl)-D-glucosamine → NADP+ + UDP-N-acetylmuramate | cytosol | 1.3.1.98 | WP_019519586.1 | -
UDP-N-acetylmuramoyl-L-alanine synthetase | L-Alanine + ATP + UDP-N-acetylmuramate → ADP + H+ + Phosphate + UDP-N-acetylmuramoyl-L-alanine | cytosol | 6.3.2.8 | WP_026213038.1 | -
UDP-N-acetylmuramoyl-L-alanyl-D-glutamate synthetase | ATP + D-Glutamate + UDP-N-acetylmuramoyl-L-alanine → ADP + H+ + Phosphate + UDP-N-acetylmuramoyl-L-alanyl-D-glutamate | cytosol | 6.3.2.9 | WP_019519435.1 | -
UDP-N-acetylmuramoyl-L-alanyl-D-glutamyl-meso-2,6-diaminopimelate synthetase | Meso-2,6-Diaminoheptanedioate + ATP + UDP-N-acetylmuramoyl-L-alanyl-D-glutamate → ADP + H+ + Phosphate + UDP-N-acetylmuramoyl-L-alanyl-D-gamma-glutamyl-meso-2,6-diaminopimelate | cytosol | 6.3.2.13 | WP_019519073.1 | -
UTP-glucose-1-phosphate uridylyltransferase (irreversible) | D-Glucose 1-phosphate + H+ + UTP → Diphosphate + UDPglucose | cytosol | 2.7.7.9 | WP_019520657.1 | -
UDPglucose 6-dehydrogenase | H2O + 2 NAD+ + UDPglucose → 3 H+ + 2 NADH + UDP-D-glucuronate | cytosol | 1.1.1.22 | WP_019520655.1 | -
GDP-mannose phyrophosphatase | GDP-D-mannose + H2O → GMP + 2 H+ + D-Mannose 1-phosphate | cytosol | 3.6.1.21 | - | -
Glutamine-fructose-6-phosphate transaminase | D-Fructose 6-phosphate + L-Glutamine → D-Glucosamine 6-phosphate + L-Glutamate | cytosol | 2.6.1.16 | WP_019519294.1 | -
Phosphoglucosamine mutase | D-Glucosamine 1-phosphate ⇌ D-Glucosamine 6-phosphate | cytosol | 5.4.2.10 | WP_019518590.1 | -
Glutamate racemase | D-Glutamate ⇌ L-Glutamate | cytosol | 5.1.1.3 | WP_019519324.1 | -
Myo-inositol 1-phosphatase | H2O + 1D-myo-Inositol 1-phosphate → Myo-Inositol + Phosphate | cytosol | 3.1.3.25 | WP_019519739.1 | -
Undecaprenyl-diphosphatase | H2O + Undecaprenyl diphosphate → H+ + Phosphate + Undecaprenyl phosphate | cytosol | - | WP_019520742.1 | -

Genes: WP_019518554.1, WP_019519302.1, WP_019518595.1, WP_019519424.1, WP_019519566.1, WP_019520777.1, WP_019518566.1, WP_019520716.1, WP_019519788.1, WP_019519482.1, WP_019519979.1, WP_019520657.1, WP_019519294.1, WP_019519324.1, WP_019519739.1, WP_019519335.1, WP_019518590.1, WP_019519073.1, WP_019520034.1, WP_019520782.1, WP_019519435.1, WP_026213038.1, WP_019519586.1, WP_019520742.1, WP_019520655.1, WP_019519337.1